Organism: Arabidopsis thaliana
Source: MapMan bin assignment (MapMan store resource 532)

Genes assigned to this bin (2):
- AT1G32583 (tapetum determinant protein)
- TPD1 (tapetum determinant 1)

MapMan bin: Phytohormone action > signalling peptides > NCRP (non-cysteine-rich-peptide) category > TDL-peptide activity > TDL-precursor polypeptide
Identifier: 11.10.1.7.1
Parent bin: Phytohormone action > signalling peptides > NCRP (non-cysteine-rich-peptide) category > TDL-peptide activity
